Porphyrin metabolism - Polaribacter sp. Q13
KEGG pathway polq00860
Organism: Polaribacter sp. Q13 (Prokaryotes > Bacteria > Bacteroidota > Polaribacter)
The steps and any description are KEGG's general ones. This genome's genes are matched to them by orthology.
Class: Metabolism > Metabolism of cofactors and vitamins

## Heme biosynthesis, plants and bacteria, glutamate => heme (module M00121, complete in this genome)
1. L-Glutamate => L-Glutamyl-tRNA(Glu). tRNA(Glu) + L-Glutamate + ATP <=> L-Glutamyl-tRNA(Glu) + Diphosphate + AMP (R05578, EC 6.1.1.17). Catalysed by glutamyl-tRNA synthetase: JOP69_12175.
2. L-Glutamyl-tRNA(Glu) => (S)-4-Amino-5-oxopentanoate. L-Glutamyl-tRNA(Glu) + NADPH + H+ <=> (S)-4-Amino-5-oxopentanoate + tRNA(Glu) + NADP+ (R04109, EC 1.2.1.70). Catalysed by glutamyl-tRNA reductase: hemA (JOP69_06905).
3. (S)-4-Amino-5-oxopentanoate => 5-Aminolevulinate. 5-Aminolevulinate <=> (S)-4-Amino-5-oxopentanoate (R02272, EC 5.4.3.8). Catalysed by glutamate-1-semialdehyde 2,1-aminomutase: hemL (JOP69_06890).
4. 5-Aminolevulinate => Porphobilinogen. 2 5-Aminolevulinate <=> Porphobilinogen + 2 H2O (R00036, EC 4.2.1.24). Catalysed by porphobilinogen synthase: hemB (JOP69_06895).
5. Porphobilinogen => Hydroxymethylbilane. 4 Porphobilinogen + H2O <=> Hydroxymethylbilane + 4 Ammonia (R00084, EC 2.5.1.61). Catalysed by hydroxymethylbilane synthase: hemC (JOP69_06900).
6. Hydroxymethylbilane => Uroporphyrinogen III. Hydroxymethylbilane <=> Uroporphyrinogen III + H2O (R03165, EC 4.2.1.75). Catalysed by uroporphyrinogen-III synthase: JOP69_11275.
7. Uroporphyrinogen III => Coproporphyrinogen III. Uroporphyrinogen III <=> Coproporphyrinogen III + 4 CO2 (R03197, EC 4.1.1.37). Catalysed by uroporphyrinogen decarboxylase: hemE (JOP69_06885).
8. Coproporphyrinogen III => Protoporphyrinogen IX. Coproporphyrinogen III + Oxygen <=> Protoporphyrinogen IX + 2 CO2 + 2 H2O (R03220, EC 1.3.3.3). Catalysed by coproporphyrinogen III oxidase: hemF (JOP69_06870). Alternatively: Coproporphyrinogen III + 2 S-Adenosyl-L-methionine <=> Protoporphyrinogen IX + 2 CO2 + 2 L-Methionine + 2 5'-Deoxyadenosine (R06895, EC 1.3.98.3). Catalysed by oxygen-independent coproporphyrinogen III oxidase: hemN (JOP69_15120).
9. Protoporphyrinogen IX => Protoporphyrin. Protoporphyrinogen IX + 3 Acceptor <=> Protoporphyrin + 3 Reduced acceptor (R12605, EC 1.3.99.-). Catalysed by protoporphyrinogen IX oxidase: JOP69_06930.
10. Protoporphyrin => Heme. Protoporphyrin + Fe2+ <=> Heme + 2 H+ (R00310, EC 4.98.1.1). Catalysed by protoporphyrin/coproporphyrin ferrochelatase: hemH (JOP69_06925).

## Cobalamin biosynthesis, cobyrinate a,c-diamide => cobalamin (module M00122, complete in this genome)
1. Cob(II)yrinate a,c diamide => Adenosyl cobyrinate a,c diamide. 2 ATP + 2 Cob(II)yrinate a,c diamide + [Reduced NADPH---hemoprotein reductase] <=> 2 Triphosphate + 2 Adenosyl cobyrinate a,c diamide + [Oxidized NADPH---hemoprotein reductase] (R12184, EC 2.5.1.17). Catalysed by cob(I)alamin adenosyltransferase: JOP69_01245, JOP69_05745.
2. Adenosyl cobyrinate a,c diamide => Adenosyl cobyrinate hexaamide. Adenosyl cobyrinate a,c diamide + 4 L-Glutamine + 4 ATP + 4 H2O <=> Adenosyl cobyrinate hexaamide + 4 L-Glutamate + 4 Orthophosphate + 4 ADP (R05225, EC 6.3.5.10). Catalysed by adenosylcobyric acid synthase: JOP69_01335.
3. Adenosyl cobyrinate hexaamide => Adenosyl cobinamide. ATP + Adenosyl cobyrinate hexaamide + (R)-1-Aminopropan-2-ol <=> ADP + Orthophosphate + Adenosyl cobinamide (R07302, EC 6.3.1.10). Catalysed by adenosylcobinamide-phosphate synthase: cobD (JOP69_01325).
4. Adenosyl cobinamide => Adenosyl cobinamide phosphate. Adenosyl cobinamide + ATP <=> Adenosyl cobinamide phosphate + ADP (R05221, EC 2.7.1.156). Catalysed by adenosylcobinamide kinase / adenosylcobinamide-phosphate guanylyltransferase: JOP69_04090. Alternatively: Adenosyl cobinamide + GTP <=> Adenosyl cobinamide phosphate + GDP (R06558, EC 2.7.1.156). Catalysed by adenosylcobinamide kinase / adenosylcobinamide-phosphate guanylyltransferase: JOP69_04090.
* Alternative to steps 3-4: Adenosyl cobyrinate hexaamide => Adenosyl cobinamide phosphate. Adenosyl cobyrinate hexaamide + D-1-Aminopropan-2-ol O-phosphate + ATP <=> Adenosyl cobinamide phosphate + ADP + Orthophosphate (R06529, EC 6.3.1.10). Catalysed by adenosylcobinamide-phosphate synthase: cobD.
5. Adenosyl cobinamide phosphate => Adenosine-GDP-cobinamide. Adenosyl cobinamide phosphate + GTP <=> Adenosine-GDP-cobinamide + Diphosphate (R05222, EC 2.7.7.62). Catalysed by adenosylcobinamide kinase / adenosylcobinamide-phosphate guanylyltransferase: JOP69_04090.
6. New starting compound: Dimethylbenzimidazole => N1-(5-Phospho-alpha-D-ribosyl)-5,6-dimethylbenzimidazole. Nicotinate D-ribonucleotide + Dimethylbenzimidazole <=> Nicotinate + N1-(5-Phospho-alpha-D-ribosyl)-5,6-dimethylbenzimidazole + H+ (R04148, EC 2.4.2.21). Catalysed by nicotinate-nucleotide--dimethylbenzimidazole phosphoribosyltransferase: cobT (JOP69_01220), cobT (JOP69_04095).
7. N1-(5-Phospho-alpha-D-ribosyl)-5,6-dimethylbenzimidazole => alpha-Ribazole. N1-(5-Phospho-alpha-D-ribosyl)-5,6-dimethylbenzimidazole + H2O <=> alpha-Ribazole + Orthophosphate (R04594, EC 3.1.3.73). Catalysed by alpha-ribazole phosphatase: cobC (JOP69_01210), cobC (JOP69_04105).
8. Adenosine-GDP-cobinamide + alpha-Ribazole => Cobamide coenzyme. Cobamide coenzyme + GMP <=> Adenosine-GDP-cobinamide + alpha-Ribazole (R05223, EC 2.7.8.26). Catalysed by adenosylcobinamide-GDP ribazoletransferase: JOP69_01215, JOP69_04100.

## Cobalamin biosynthesis, anaerobic, uroporphyrinogen III => sirohydrochlorin => cobyrinate a,c-diamide (module M00924, partly present)
1. Uroporphyrinogen III => Precorrin 2. 2 S-Adenosyl-L-methionine + Uroporphyrinogen III <=> 2 S-Adenosyl-L-homocysteine + Precorrin 2 (R03194, EC 2.1.1.107). Catalysed by uroporphyrin-III C-methyltransferase: cobA (JOP69_15025).
2. Precorrin 2 => Sirohydrochlorin. Precorrin 2 + NAD+ <=> Sirohydrochlorin + NADH + H+ (R03947, EC 1.3.1.76). Catalysed by precorrin-2 dehydrogenase: JOP69_15030.
3. Sirohydrochlorin => Cobalt-sirohydrochlorin. Sirohydrochlorin + Cobalt ion <=> Cobalt-sirohydrochlorin + 2 H+ (R05807, EC 4.99.1.3). Catalysed by sirohydrochlorin cobaltochelatase: JOP69_01300.
4. Cobalt-sirohydrochlorin => Cobalt-factor III. Cobalt-sirohydrochlorin + S-Adenosyl-L-methionine <=> Cobalt-factor III + S-Adenosyl-L-homocysteine (R05808, EC 2.1.1.151). Catalysed by precorrin-2/cobalt-factor-2 C20-methyltransferase: cobI (JOP69_01295).
5. Cobalt-factor III => Cobalt-precorrin 4. Reaction R11580. No gene is listed for this step.
6. Cobalt-precorrin 4 => Cobalt-precorrin 5A. Reaction R05810. No gene is listed for this step.
7. Cobalt-precorrin 5A => Cobalt-precorrin 5B. Reaction R07772. No gene is listed for this step.
8. Cobalt-precorrin 5B => Cobalt-precorrin 6. Cobalt-precorrin 5B + S-Adenosyl-L-methionine <=> Cobalt-precorrin 6 + S-Adenosyl-L-homocysteine (R07773, EC 2.1.1.195). Catalysed by cobalt-precorrin-5B (C1)-methyltransferase: JOP69_01265.
9. Cobalt-precorrin 6 => Cobalt-dihydro-precorrin 6. Cobalt-precorrin 6 + NADH + H+ <=> Cobalt-dihydro-precorrin 6 + NAD+ (R05812, EC 1.3.1.106). Catalysed by precorrin-6A/cobalt-precorrin-6A reductase: JOP69_01270.
10. Cobalt-dihydro-precorrin 6 => Cobalt-precorrin 7. Cobalt-dihydro-precorrin 6 + S-Adenosyl-L-methionine <=> Cobalt-precorrin 7 + S-Adenosyl-L-homocysteine + CO2 (R07774, EC 2.1.1.196). Catalysed by precorrin-6B C5,15-methyltransferase / cobalt-precorrin-6B C5,C15-methyltransferase: cbiE (JOP69_01280).
11. Cobalt-precorrin 7 => Cobalt-precorrin 8. Cobalt-precorrin 7 + S-Adenosyl-L-methionine <=> Cobalt-precorrin 8 + S-Adenosyl-L-homocysteine (R07775, EC 2.1.1.289). Catalysed by precorrin-6B C5,15-methyltransferase / cobalt-precorrin-6B C5,C15-methyltransferase: cbiE.
12. Cobalt-precorrin 8 => Cobyrinate. Reaction R05814. No gene is listed for this step.
13. Cobyrinate => Cob(II)yrinate a,c diamide. Cobyrinate + 2 L-Glutamine + 2 ATP + 2 H2O <=> Cob(II)yrinate a,c diamide + 2 L-Glutamate + 2 ADP + 2 Orthophosphate (R05815, EC 6.3.5.11). Catalysed by cobyrinic acid a,c-diamide synthase: JOP69_01250.

## Further reactions
* Precorrin 2 => Precorrin 3A. S-Adenosyl-L-methionine + Precorrin 2 <=> S-Adenosyl-L-homocysteine + Precorrin 3A + H+ (R03948, EC 2.1.1.130). Catalysed by precorrin-2/cobalt-factor-2 C20-methyltransferase: cobI.
* Precorrin 6X => Precorrin 6Y. Precorrin 6Y + NADP+ <=> Precorrin 6X + NADPH + H+ (R05150, EC 1.3.1.54). Catalysed by precorrin-6A/cobalt-precorrin-6A reductase: JOP69_01270.
* Precorrin 6Y => Precorrin 8X. 2 S-Adenosyl-L-methionine + Precorrin 6Y <=> 2 S-Adenosyl-L-homocysteine + Precorrin 8X + CO2 (R05149, EC 2.1.1.132). Catalysed by precorrin-6B C5,15-methyltransferase / cobalt-precorrin-6B C5,C15-methyltransferase: cbiE.
* Hydrogenobyrinate => Hydrogenobyrinate a,c diamide. Hydrogenobyrinate + 2 L-Glutamine + 2 ATP + 2 H2O <=> Hydrogenobyrinate a,c diamide + 2 Orthophosphate + 2 L-Glutamate + 2 ADP (R05224, EC 6.3.5.9). Catalysed by cobyrinic acid a,c-diamide synthase: JOP69_01250.
* Hydrogenobyrinate a,c diamide => Cob(II)yrinate a,c diamide. Hydrogenobyrinate a,c diamide + Cobalt ion + ATP + H2O <=> Cob(II)yrinate a,c diamide + Orthophosphate + ADP + H+ (R05227, EC 6.6.1.2). Catalysed by cobaltochelatase CobN: cobN (JOP69_01225).
* Coproporphyrin III => Fe-coproporphyrin III. Fe-coproporphyrin III + 2 H+ <=> Coproporphyrin III + Fe2+ (R11329, EC 4.99.1.9). Catalysed by protoporphyrin/coproporphyrin ferrochelatase: hemH.
* Cob(I)yrinate a,c diamide => Adenosyl cobyrinate a,c diamide. Cob(I)yrinate a,c diamide + ATP <=> Adenosyl cobyrinate a,c diamide + Triphosphate (R05220, EC 2.5.1.17). Catalysed by cob(I)alamin adenosyltransferase: JOP69_01245, JOP69_05745.
* Uroporphyrinogen I => Coproporphyrinogen I. Uroporphyrinogen I <=> Coproporphyrinogen I + 4 CO2 (R04972, EC 4.1.1.37). Catalysed by uroporphyrinogen decarboxylase: hemE.
* Protoporphyrin => Magnesium protoporphyrin. ATP + Protoporphyrin + Magnesium cation + H2O <=> ADP + Orthophosphate + Magnesium protoporphyrin + 2 H+ (R03877, EC 6.6.1.1). Catalysed by magnesium chelatase subunit D: JOP69_01255; magnesium chelatase subunit I: JOP69_07895.
* Bilirubin beta-diglucuronide => D-Urobilinogen. Bilirubin beta-diglucuronide + 2 H2O + 3 Reduced acceptor <=> D-Urobilinogen + 2 D-Glucuronate + 3 Acceptor (R04979, EC 3.2.1.31). Catalysed by beta-glucuronidase: JOP69_16080, JOP69_17015.
* Heme => Heme O. Heme + H2O + trans,trans-Farnesyl diphosphate <=> Heme O + Diphosphate (R07411, EC 2.5.1.141). Catalysed by heme o synthase: cyoE (JOP69_11155).
* Heme O => Heme A. Heme O + H2O + 2 Acceptor <=> Heme A + 2 Reduced acceptor (R07412, EC 1.17.99.9). Catalysed by heme a synthase: JOP69_11035.
* Cob(I)alamin => Cobamide coenzyme. ATP + Cob(I)alamin <=> Triphosphate + Cobamide coenzyme (R01492, EC 2.5.1.17). Catalysed by cob(I)alamin adenosyltransferase: JOP69_01245, JOP69_05745.
* L-Threonine O-3-phosphate => D-1-Aminopropan-2-ol O-phosphate. L-Threonine O-3-phosphate <=> D-1-Aminopropan-2-ol O-phosphate + CO2 (R06530, EC 4.1.1.81). Catalysed by threonine-phosphate decarboxylase: JOP69_01330.
* Cobinamide => Adenosyl cobinamide. ATP + Cobinamide <=> Triphosphate + Adenosyl cobinamide (R07268, EC 2.5.1.17). Catalysed by cob(I)alamin adenosyltransferase: JOP69_01245, JOP69_05745.

## Modules complete in this genome
* Heme biosynthesis, plants and bacteria, glutamate => heme (M00121)
* Cobalamin biosynthesis, cobyrinate a,c-diamide => cobalamin (M00122)
